One subsystem of EMBL GEMs Litoreibacter arenae DSM 19593, a genome-scale metabolic model of Litoreibacter arenae DSM 19593: 118 reactions and 46 genes.
The model file names no subsystems; reactions are grouped by the subsystem or pathway that their identifiers have in BiGG, VMH, KEGG or MetaCyc, so a group may be only a fragment of its pathway.

1. 3-oxoacyl-[acyl-carrier-protein] reductase (n-C4:0), EC 1.1.1.100
   Acetoacetyl-ACP + H+ + NADPH <-> (3R)-3-Hydroxyacyl-[acyl-carrier protein] + NADP+  (cytosol)
   Genes: WP_021100082.1 or WP_021101301.1 or WP_021101848.1 or WP_021102066.1 or WP_021102435.1

2. 3-hydroxyacyl-[acyl-carrier-protein] dehydratase (n-C4:0), EC 4.2.1.58
   (3R)-3-Hydroxyacyl-[acyl-carrier protein] -> But-2-enoyl-[acyl-carrier protein] + H2O  (cytosol)
   Genes: WP_021100404.1 or WP_021101191.1

3. Enoyl-[acyl-carrier-protein] reductase (NADH) (n-C4:0), EC 2.3.1.-
   But-2-enoyl-[acyl-carrier protein] + H+ + NADH -> Butyryl-ACP (n-C4:0ACP) + NAD+  (cytosol)
   Genes: WP_021100369.1 or WP_021101189.1

4. 3-oxoacyl-[acyl-carrier-protein] synthase (n-C6:0), EC 2.3.1.86
   Butyryl-ACP (n-C4:0ACP) + H+ + Malonyl-[acyl-carrier protein] -> 3-Oxohexanoyl-[acyl-carrier protein] + Acyl carrier protein + CO2  (cytosol)
   Genes: WP_021100089.1 or WP_021100437.1 or WP_021101190.1 or WP_040818598.1

5. 3-oxoacyl-[acyl-carrier-protein] reductase (n-C6:0), EC 2.3.1.86
   3-Oxohexanoyl-[acyl-carrier protein] + H+ + NADPH <-> (R)-3-Hydroxyhexanoyl-[acyl-carrier protein] + NADP+  (cytosol)
   Genes: WP_021100082.1 or WP_021101301.1 or WP_021101848.1 or WP_021102066.1 or WP_021102435.1

6. 3-hydroxyacyl-[acyl-carrier-protein] dehydratase (n-C6:0), EC 4.2.1.59
   (R)-3-Hydroxyhexanoyl-[acyl-carrier protein] -> H2O + Trans-Hex-2-enoyl-[acyl-carrier protein]  (cytosol)
   Genes: WP_021100404.1 or WP_021101191.1

7. Enoyl-[acyl-carrier-protein] reductase (NADH) (n-C6:0), EC 2.3.1.-
   H+ + NADH + Trans-Hex-2-enoyl-[acyl-carrier protein] -> Hexanoyl-ACP (n-C6:0ACP) + NAD+  (cytosol)
   Genes: WP_021100369.1 or WP_021101189.1

8. 3-oxoacyl-[acyl-carrier-protein] synthase (n-C8:0), EC 2.3.1.86
   H+ + Hexanoyl-ACP (n-C6:0ACP) + Malonyl-[acyl-carrier protein] -> 3-Oxooctanoyl-[acyl-carrier protein] + Acyl carrier protein + CO2  (cytosol)
   Genes: WP_021100089.1 or WP_021100437.1 or WP_021101190.1 or WP_040818598.1

9. 3-oxoacyl-[acyl-carrier-protein] reductase (n-C8:0), EC 2.3.1.86
   3-Oxooctanoyl-[acyl-carrier protein] + H+ + NADPH <-> (R)-3-Hydroxyoctanoyl-[acyl-carrier protein] + NADP+  (cytosol)
   Genes: WP_021100082.1 or WP_021101301.1 or WP_021101848.1 or WP_021102066.1 or WP_021102435.1

10. 3-hydroxyacyl-[acyl-carrier-protein] dehydratase (n-C8:0), EC 4.2.1.59
   (R)-3-Hydroxyoctanoyl-[acyl-carrier protein] -> H2O + Trans-Oct-2-enoyl-[acyl-carrier protein]  (cytosol)
   Genes: WP_021100404.1 or WP_021101191.1

11. Enoyl-[acyl-carrier-protein] reductase (NADH) (n-C8:0), EC 2.3.1.-
   H+ + NADH + Trans-Oct-2-enoyl-[acyl-carrier protein] -> NAD+ + Octanoyl-ACP (n-C8:0ACP)  (cytosol)
   Genes: WP_021100369.1 or WP_021101189.1

12. 3-oxoacyl-[acyl-carrier-protein] synthase (n-C10:0), EC 2.3.1.86
   H+ + Malonyl-[acyl-carrier protein] + Octanoyl-ACP (n-C8:0ACP) -> 3-Oxodecanoyl-[acyl-carrier protein] + Acyl carrier protein + CO2  (cytosol)
   Genes: WP_021100089.1 or WP_021100437.1 or WP_021101190.1 or WP_040818598.1

13. 3-oxoacyl-[acyl-carrier-protein] reductase (n-C10:0), EC 2.3.1.86
   3-Oxodecanoyl-[acyl-carrier protein] + H+ + NADPH <-> (R)-3-Hydroxydecanoyl-[acyl-carrier protein] + NADP+  (cytosol)
   Genes: WP_021100082.1 or WP_021101301.1 or WP_021101848.1 or WP_021102066.1 or WP_021102435.1

14. 3-hydroxyacyl-[acyl-carrier-protein] dehydratase (n-C10:0), EC 4.2.1.59
   (R)-3-Hydroxydecanoyl-[acyl-carrier protein] -> H2O + Trans-Dec-2-enoyl-[acyl-carrier protein]  (cytosol)
   Genes: WP_021100404.1 or WP_021101191.1

15. Enoyl-[acyl-carrier-protein] reductase (NADH) (n-C10:0), EC 2.3.1.-
   H+ + NADH + Trans-Dec-2-enoyl-[acyl-carrier protein] -> Decanoyl-ACP (n-C10:0ACP) + NAD+  (cytosol)
   Genes: WP_021100369.1 or WP_021101189.1

16. 3-oxoacyl-[acyl-carrier-protein] synthase (n-C12:0), EC 2.3.1.86
   Decanoyl-ACP (n-C10:0ACP) + H+ + Malonyl-[acyl-carrier protein] -> 3-Oxododecanoyl-[acyl-carrier protein] + Acyl carrier protein + CO2  (cytosol)
   Genes: WP_021100089.1 or WP_021100437.1 or WP_021101190.1 or WP_040818598.1

17. 3-oxoacyl-[acyl-carrier-protein] reductase (n-C12:0), EC 2.3.1.86
   3-Oxododecanoyl-[acyl-carrier protein] + H+ + NADPH <-> (R)-3-Hydroxydodecanoyl-[acyl-carrier protein] + NADP+  (cytosol)
   Genes: WP_021100082.1 or WP_021101301.1 or WP_021101848.1 or WP_021102066.1 or WP_021102435.1

18. 3-hydroxyacyl-[acyl-carrier-protein] dehydratase (n-C12:0), EC 4.2.1.59
   (R)-3-Hydroxydodecanoyl-[acyl-carrier protein] -> H2O + Trans-Dodec-2-enoyl-[acyl-carrier protein]  (cytosol)
   Genes: WP_021100404.1 or WP_021101191.1

19. Enoyl-[acyl-carrier-protein] reductase (NADH) (n-C12:0), EC 2.3.1.-
   H+ + NADH + Trans-Dodec-2-enoyl-[acyl-carrier protein] -> Dodecanoyl-ACP (n-C12:0ACP) + NAD+  (cytosol)
   Genes: WP_021100369.1 or WP_021101189.1

20. 3-oxoacyl-[acyl-carrier-protein] synthase (n-C14:0), EC 2.3.1.86
   Dodecanoyl-ACP (n-C12:0ACP) + H+ + Malonyl-[acyl-carrier protein] -> 3-Oxotetradecanoyl-[acyl-carrier protein] + Acyl carrier protein + CO2  (cytosol)
   Genes: WP_021100089.1 or WP_021100437.1 or WP_021101190.1 or WP_040818598.1

21. 3-oxoacyl-[acyl-carrier-protein] reductase (n-C14:0), EC 2.3.1.86
   3-Oxotetradecanoyl-[acyl-carrier protein] + H+ + NADPH <-> (R)-3-Hydroxytetradecanoyl-[acyl-carrier protein] + NADP+  (cytosol)
   Genes: WP_021100082.1 or WP_021101301.1 or WP_021101848.1 or WP_021102066.1 or WP_021102435.1

22. 3-hydroxyacyl-[acyl-carrier-protein] dehydratase (n-C14:0), EC 4.2.1.59
   (R)-3-Hydroxytetradecanoyl-[acyl-carrier protein] -> H2O + Trans-Tetradec-2-enoyl-[acyl-carrier protein]  (cytosol)
   Genes: WP_021100404.1 or WP_021101191.1

23. Enoyl-[acyl-carrier-protein] reductase (NADH) (n-C14:0), EC 2.3.1.-
   H+ + NADH + Trans-Tetradec-2-enoyl-[acyl-carrier protein] -> Myristoyl-ACP (n-C14:0ACP) + NAD+  (cytosol)
   Genes: WP_021100369.1 or WP_021101189.1

24. 3-oxoacyl-[acyl-carrier-protein] synthase (n-C16:0), EC 2.3.1.86
   H+ + Malonyl-[acyl-carrier protein] + Myristoyl-ACP (n-C14:0ACP) -> 3-Oxohexadecanoyl-[acyl-carrier protein] + Acyl carrier protein + CO2  (cytosol)
   Genes: WP_021100089.1 or WP_021100437.1 or WP_021101190.1 or WP_040818598.1

25. 3-oxoacyl-[acyl-carrier-protein] reductase (n-C16:0), EC 2.3.1.86
   3-Oxohexadecanoyl-[acyl-carrier protein] + H+ + NADPH <-> R-3-hydroxypalmitoyl-[acyl-carrier protein] + NADP+  (cytosol)
   Genes: WP_021100082.1 or WP_021101301.1 or WP_021101848.1 or WP_021102066.1 or WP_021102435.1

26. 3-hydroxyacyl-[acyl-carrier-protein] dehydratase (n-C16:0), EC 4.2.1.59
   R-3-hydroxypalmitoyl-[acyl-carrier protein] -> H2O + Trans-Hexadec-2-enoyl-[acyl-carrier protein]  (cytosol)
   Genes: WP_021100404.1 or WP_021101191.1

27. Enoyl-[acyl-carrier-protein] reductase (NADH) (n-C16:0), EC 1.3.1.9
   H+ + NADH + Trans-Hexadec-2-enoyl-[acyl-carrier protein] -> NAD+ + Palmitoyl-ACP (n-C16:0ACP)  (cytosol)
   Genes: WP_021100369.1 or WP_021101189.1

28. 3-oxoacyl-[acyl-carrier-protein] synthase (n-C18:0), EC 2.3.1.41
   H+ + Malonyl-[acyl-carrier protein] + Palmitoyl-ACP (n-C16:0ACP) -> 3-Oxooctadecanoyl-[acyl-carrier protein] + Acyl carrier protein + CO2  (cytosol)
   Genes: WP_021100089.1 or WP_021100437.1 or WP_021101190.1 or WP_040818598.1

29. 3-oxoacyl-[acyl-carrier-protein] reductase (n-C18:0), EC 1.1.1.100
   3-Oxooctadecanoyl-[acyl-carrier protein] + H+ + NADPH <-> (R)-3-Hydroxyoctadecanoyl-[acyl-carrier protein] + NADP+  (cytosol)
   Genes: WP_021100082.1 or WP_021101301.1 or WP_021101848.1 or WP_021102066.1 or WP_021102435.1

30. 3-hydroxyacyl-[acyl-carrier-protein] dehydratase (n-C18:0), EC 4.2.1.61
   (R)-3-Hydroxyoctadecanoyl-[acyl-carrier protein] -> H2O + Trans-octadec-2-enoyl-[acyl-carrier protein]  (cytosol)
   Genes: WP_021100404.1 or WP_021101191.1

31. Enoyl-[acyl-carrier-protein] reductase (NADH) (n-C18:0), EC 1.3.1.9
   H+ + NADH + Trans-octadec-2-enoyl-[acyl-carrier protein] -> NAD+ + Octadecanoyl-ACP (n-C18:0ACP)  (cytosol)
   Genes: WP_021100369.1 or WP_021101189.1

32. Enoyl-[acyl-carrier-protein] reductase (NADPH) (n-C18:0), EC 1.3.1.10
   H+ + NADPH + Trans-octadec-2-enoyl-[acyl-carrier protein] -> NADP+ + Octadecanoyl-ACP (n-C18:0ACP)  (cytosol)
   Genes: WP_021100369.1 or WP_021101189.1

33. Acyl-[acyl-carrier-protein] synthetase (n-C14:0), EC 6.2.1.20
   Acyl carrier protein + ATP + Tetradecanoate (n-C14:0) -> AMP + Myristoyl-ACP (n-C14:0ACP) + Diphosphate  (cytosol)
   Genes: WP_021101205.1 or WP_021101344.1

34. Acyl-[acyl-carrier-protein] synthetase  (n-C14:1), EC 6.2.1.20
   Acyl carrier protein + ATP + Tetradecenoate (n-C14:1) -> AMP + Diphosphate + Cis-tetradec-7-enoyl-[acyl-carrier protein] (n-C14:1)  (cytosol)
   Genes: WP_021101205.1 or WP_021101344.1

35. 3-oxoacyl-[acyl-carrier-protein] synthase (n-C16:1), EC 2.3.1.41
   H+ + Malonyl-[acyl-carrier protein] + Cis-tetradec-7-enoyl-[acyl-carrier protein] (n-C14:1) -> 3-oxo-cis-palm-9-eoyl-[acyl-carrier protein] + Acyl carrier protein + CO2  (cytosol)
   Genes: WP_021100089.1 or WP_021100437.1 or WP_021101190.1 or WP_040818598.1

36. 3-oxoacyl-[acyl-carrier-protein] reductase (n-C16:1), EC 1.1.1.100
   3-oxo-cis-palm-9-eoyl-[acyl-carrier protein] + H+ + NADPH -> (R)-3-hydroxy-cis-palm-9-eoyl-[acyl-carrier protein] + NADP+  (cytosol)
   Genes: WP_021100082.1 or WP_021101301.1 or WP_021101848.1 or WP_021102066.1 or WP_021102435.1

37. 3-hydroxyacyl-[acyl-carrier-protein] dehydratase (n-C16:1), EC 4.2.1.61
   (R)-3-hydroxy-cis-palm-9-eoyl-[acyl-carrier protein] -> H2O + Trans-3-cis-9-palmitoleoyl-[acyl-carrier protein]  (cytosol)
   Genes: WP_021100404.1 or WP_021101191.1

38. Enoyl-[acyl-carrier-protein] reductase (NADH) (n-C16:1), EC 1.3.1.9
   H+ + NADH + Trans-3-cis-9-palmitoleoyl-[acyl-carrier protein] -> Cis-hexadec-9-enoyl-[acyl-carrier protein] (n-C16:1) + NAD+  (cytosol)
   Genes: WP_021100369.1 or WP_021101189.1

39. 3-oxoacyl-[acyl-carrier-protein] synthase (n-C18:1), EC 2.3.1.179
   H+ + Cis-hexadec-9-enoyl-[acyl-carrier protein] (n-C16:1) + Malonyl-[acyl-carrier protein] -> 3-oxo-cis-vacc-11-enoyl-[acyl-carrier protein] + Acyl carrier protein + CO2  (cytosol)
   Genes: WP_021100089.1 or WP_021100437.1 or WP_021101190.1 or WP_040818598.1

40. 3-oxoacyl-[acyl-carrier-protein] reductase (n-C18:1), EC 1.1.1.100
   3-oxo-cis-vacc-11-enoyl-[acyl-carrier protein] + H+ + NADPH -> (R)-3-hydroxy-cis-vacc-11-enoyl-[acyl-carrier protein] + NADP+  (cytosol)
   Genes: WP_021100082.1 or WP_021101301.1 or WP_021101848.1 or WP_021102066.1 or WP_021102435.1

41. 3-hydroxyacyl-[acyl-carrier-protein] dehydratase (n-C18:1), EC 4.2.1.61
   (R)-3-hydroxy-cis-vacc-11-enoyl-[acyl-carrier protein] -> H2O + Trans-3-cis-11-vacceoyl-[acyl-carrier protein]  (cytosol)
   Genes: WP_021100404.1 or WP_021101191.1

42. Enoyl-[acyl-carrier-protein] reductase (NADH) (n-C18:1), EC 1.3.1.9
   H+ + NADH + Trans-3-cis-11-vacceoyl-[acyl-carrier protein] -> NAD+ + Cis-octadec-11-enoyl-[acyl-carrier protein] (n-C18:1)  (cytosol)
   Genes: WP_021100369.1 or WP_021101189.1

43. Enoyl-[acyl-carrier-protein] reductase (NADPH) (n-C18:1), EC 1.3.1.10
   H+ + NADPH + Trans-3-cis-11-vacceoyl-[acyl-carrier protein] -> NADP+ + Cis-octadec-11-enoyl-[acyl-carrier protein] (n-C18:1)  (cytosol)
   Genes: WP_021100369.1 or WP_021101189.1

44. Acyl-[acyl-carrier-protein] synthetase  (n-C16:0), EC 6.2.1.20
   Acyl carrier protein + ATP + Hexadecanoate (n-C16:0) -> AMP + Palmitoyl-ACP (n-C16:0ACP) + Diphosphate  (cytosol)
   Genes: WP_021101205.1 or WP_021101344.1

45. Acyl-[acyl-carrier-protein] synthetase  (n-C16:1)
   Acyl carrier protein + ATP + Hexadecenoate (n-C16:1) -> AMP + Cis-hexadec-9-enoyl-[acyl-carrier protein] (n-C16:1) + Diphosphate  (cytosol)
   Genes: WP_021101205.1 or WP_021101344.1

46. Acyl-[acyl-carrier-protein] synthetase  (n-C18:1)
   Acyl carrier protein + ATP + Octadecenoate (n-C18:1) -> AMP + Cis-octadec-11-enoyl-[acyl-carrier protein] (n-C18:1) + Diphosphate  (cytosol)
   Genes: WP_021101205.1 or WP_021101344.1

47. Acyl-[acyl-carrier-protein] synthetase  (n-C18:0), EC 6.2.1.20
   Acyl carrier protein + ATP + Octadecanoate (n-C18:0) -> AMP + Octadecanoyl-ACP (n-C18:0ACP) + Diphosphate  (cytosol)
   Genes: WP_021101205.1 or WP_021101344.1

48. Acyl-[acyl-carrier-protein] synthetase  (n-C12:0), EC 6.2.1.
   Acyl carrier protein + ATP + Dodecanoate (n-C12:0) -> AMP + Dodecanoyl-ACP (n-C12:0ACP) + Diphosphate  (cytosol)
   Genes: WP_021101205.1 or WP_021101344.1

49. Acyl-[acyl-carrier-protein] synthetase  (n-C8:0), EC 6.2.1.
   Acyl carrier protein + ATP + Octanoate (n-C8:0) -> AMP + Octanoyl-ACP (n-C8:0ACP) + Diphosphate  (cytosol)
   Genes: WP_021101205.1 or WP_021101344.1

50. Fatty-acyl-ACP hydrolase, EC 3.1.2.21
   H2O + Octanoyl-ACP (n-C8:0ACP) -> Acyl carrier protein + H+ + Octanoate (n-C8:0)  (cytosol)

51. Enoyl-[acyl-carrier-protein] reductase (NADPH) (n-C16:1), EC 1.3.1.10
   H+ + NADPH + Trans-3-cis-9-palmitoleoyl-[acyl-carrier protein] -> Cis-hexadec-9-enoyl-[acyl-carrier protein] (n-C16:1) + NADP+  (cytosol)
   Genes: WP_021100369.1 or WP_021101189.1

52. Enoyl-[acyl-carrier-protein] reductase (NADPH) (n-C16:0), EC 1.3.1.10
   H+ + NADPH + Trans-Hexadec-2-enoyl-[acyl-carrier protein] -> NADP+ + Palmitoyl-ACP (n-C16:0ACP)  (cytosol)
   Genes: WP_021100369.1 or WP_021101189.1

53. Enoyl-[acyl-carrier-protein] reductase (NADPH) (n-C14:0), EC 2.3.1.86
   H+ + NADPH + Trans-Tetradec-2-enoyl-[acyl-carrier protein] -> Myristoyl-ACP (n-C14:0ACP) + NADP+  (cytosol)
   Genes: WP_021100369.1 or WP_021101189.1

54. Enoyl-[acyl-carrier-protein] reductase (NADPH) (n-C12:0), EC 2.3.1.86
   H+ + NADPH + Trans-Dodec-2-enoyl-[acyl-carrier protein] -> Dodecanoyl-ACP (n-C12:0ACP) + NADP+  (cytosol)
   Genes: WP_021100369.1 or WP_021101189.1

55. Enoyl-[acyl-carrier-protein] reductase (NADPH) (n-C10:0), EC 2.3.1.86
   H+ + NADPH + Trans-Dec-2-enoyl-[acyl-carrier protein] -> Decanoyl-ACP (n-C10:0ACP) + NADP+  (cytosol)
   Genes: WP_021100369.1 or WP_021101189.1

56. Trans-2-decenoyl-ACP isomerase
   Trans-Dec-2-enoyl-[acyl-carrier protein] <-> Cis-dec-3-enoyl-[acyl-carrier protein] (n-C10:1)  (cytosol)
   Genes: WP_021100404.1 or WP_021101191.1

57. 3-oxoacyl-[acyl-carrier-protein] synthase (n-C12:1), EC 2.3.1.41
   Cis-dec-3-enoyl-[acyl-carrier protein] (n-C10:1) + H+ + Malonyl-[acyl-carrier protein] -> 3-oxo-cis-dodec-5-enoyl-[acyl-carrier protein] + Acyl carrier protein + CO2  (cytosol)
   Genes: WP_021100089.1 or WP_021100437.1 or WP_021101190.1 or WP_040818598.1

58. 3-oxoacyl-[acyl-carrier-protein] reductase (n-C12:1), EC 1.1.1.100
   3-oxo-cis-dodec-5-enoyl-[acyl-carrier protein] + H+ + NADPH -> (R)-3-hydroxy-cis-dodec-5-enoyl-[acyl-carrier protein] + NADP+  (cytosol)
   Genes: WP_021100082.1 or WP_021101301.1 or WP_021101848.1 or WP_021102066.1 or WP_021102435.1

59. 3-hydroxyacyl-[acyl-carrier-protein] dehydratase (n-C12:1), EC 4.2.1.61
   (R)-3-hydroxy-cis-dodec-5-enoyl-[acyl-carrier protein] -> H2O + Trans-3-cis-5-dodecenoyl-[acyl-carrier protein]  (cytosol)
   Genes: WP_021100404.1 or WP_021101191.1

60. Enoyl-[acyl-carrier-protein] reductase (NADH) (n-C12:1), EC 1.3.1.9
   H+ + NADH + Trans-3-cis-5-dodecenoyl-[acyl-carrier protein] -> Cis-dodec-5-enoyl-[acyl-carrier protein] (n-C12:1) + NAD+  (cytosol)
   Genes: WP_021100369.1 or WP_021101189.1

61. 3-oxoacyl-[acyl-carrier-protein] synthase (n-C14:1), EC 2.3.1.41
   Cis-dodec-5-enoyl-[acyl-carrier protein] (n-C12:1) + H+ + Malonyl-[acyl-carrier protein] -> 3-oxo-cis-myristol-7-eoyl-[acyl-carrier protein] + Acyl carrier protein + CO2  (cytosol)
   Genes: WP_021100089.1 or WP_021100437.1 or WP_021101190.1 or WP_040818598.1

62. 3-oxoacyl-[acyl-carrier-protein] reductase (n-C14:1), EC 1.1.1.100
   3-oxo-cis-myristol-7-eoyl-[acyl-carrier protein] + H+ + NADPH -> (R)-3-hydroxy-cis-myristol-7-eoyl-[acyl-carrier protein] + NADP+  (cytosol)
   Genes: WP_021100082.1 or WP_021101301.1 or WP_021101848.1 or WP_021102066.1 or WP_021102435.1

63. 3-hydroxyacyl-[acyl-carrier-protein] dehydratase (n-C14:1), EC 4.2.1.61
   (R)-3-hydroxy-cis-myristol-7-eoyl-[acyl-carrier protein] -> H2O + Trans-3-cis-7-myristoleoyl-[acyl-carrier protein]  (cytosol)
   Genes: WP_021100404.1 or WP_021101191.1

64. Enoyl-[acyl-carrier-protein] reductase (NADH) (n-C14:1), EC 1.3.1.9
   H+ + NADH + Trans-3-cis-7-myristoleoyl-[acyl-carrier protein] -> NAD+ + Cis-tetradec-7-enoyl-[acyl-carrier protein] (n-C14:1)  (cytosol)
   Genes: WP_021100369.1 or WP_021101189.1

65. Enoyl-[acyl-carrier-protein] reductase (NADPH) (n-C14:1), EC 1.3.1.10
   H+ + NADPH + Trans-3-cis-7-myristoleoyl-[acyl-carrier protein] -> NADP+ + Cis-tetradec-7-enoyl-[acyl-carrier protein] (n-C14:1)  (cytosol)
   Genes: WP_021100369.1 or WP_021101189.1

66. Enoyl-[acyl-carrier-protein] reductase (NADPH) (n-C12:1), EC 1.3.1.10
   H+ + NADPH + Trans-3-cis-5-dodecenoyl-[acyl-carrier protein] -> Cis-dodec-5-enoyl-[acyl-carrier protein] (n-C12:1) + NADP+  (cytosol)
   Genes: WP_021100369.1 or WP_021101189.1

67. Enoyl-[acyl-carrier-protein] reductase (NADPH) (n-C8:0), EC 2.3.1.86
   H+ + NADPH + Trans-Oct-2-enoyl-[acyl-carrier protein] -> NADP+ + Octanoyl-ACP (n-C8:0ACP)  (cytosol)
   Genes: WP_021100369.1 or WP_021101189.1

68. Enoyl-[acyl-carrier-protein] reductase (NADPH) (n-C6:0), EC 2.3.1.86
   H+ + NADPH + Trans-Hex-2-enoyl-[acyl-carrier protein] -> Hexanoyl-ACP (n-C6:0ACP) + NADP+  (cytosol)
   Genes: WP_021100369.1 or WP_021101189.1

69. Enoyl-[acyl-carrier-protein] reductase (NADPH) (n-C4:0), EC 2.3.1.86
   But-2-enoyl-[acyl-carrier protein] + H+ + NADPH -> Butyryl-ACP (n-C4:0ACP) + NADP+  (cytosol)
   Genes: WP_021100369.1 or WP_021101189.1

70. D-alanine-D-alanine ligase (reversible), EC 6.3.2.4
   2 D-Alanine + ATP <-> ADP + D-Alanyl-D-alanine + H+ + Phosphate  (cytosol)
   Genes: WP_083483474.1

71. UDP-N-acetylmuramoyl-L-alanyl-D-glutamyl-meso-2,6-diaminopimeloyl-D-alanyl-D-alanine synthetase, EC 6.3.2.10
   D-Alanyl-D-alanine + ATP + UDP-N-acetylmuramoyl-L-alanyl-D-gamma-glutamyl-meso-2,6-diaminopimelate -> ADP + H+ + Phosphate + UDP-N-acetylmuramoyl-L-alanyl-D-glutamyl-meso-2,6-diaminopimeloyl-D-alanyl-D-alanine  (cytosol)
   Genes: WP_021101750.1

72. Phospho-N-acetylmuramoyl-pentapeptide-transferase (meso-2,6-diaminopimelate), EC 2.7.8.13
   Undecaprenyl phosphate + UDP-N-acetylmuramoyl-L-alanyl-D-glutamyl-meso-2,6-diaminopimeloyl-D-alanyl-D-alanine -> Undecaprenyl-diphospho-N-acetylmuramoyl-L-alanyl-D-glutamyl-meso-2,6-diaminopimeloyl-D-alanyl-D-alanine + UMP  (cytosol)
   Genes: WP_021101751.1

73. UDP-N-acetylglucosamine-N-acetylmuramyl-(pentapeptide)pyrophosphoryl-undecaprenol N-acetylglucosamine transferase, EC 2.4.1.227
   UDP-N-acetyl-D-glucosamine + Undecaprenyl-diphospho-N-acetylmuramoyl-L-alanyl-D-glutamyl-meso-2,6-diaminopimeloyl-D-alanyl-D-alanine -> H+ + Undecaprenyl-diphospho-N-acetylmuramoyl-(N-acetylglucosamine)-L-ala-D-glu-meso-2,6-diaminopimeloyl-D-ala-D-ala + UDP  (cytosol)
   Genes: WP_040818451.1

74. Fatty-acid-CoA ligase (decanoate transport via vectoral Co-A coupling)
   ATP [cytosol] + CoA [cytosol] + Decanoate (n-C10:0) [periplasm] + H+ [periplasm] -> AMP [cytosol] + Decanoyl-CoA (n-C10:0CoA) [cytosol] + H+ [cytosol] + Diphosphate [cytosol]
   Genes: WP_021101577.1 or WP_021101642.1 or WP_021101680.1 or WP_021102944.1

75. Fatty-acid-CoA ligase (dodecanoate transport via vectoral Co-A coupling)
   ATP [cytosol] + CoA [cytosol] + Dodecanoate (n-C12:0) [periplasm] + H+ [periplasm] -> AMP [cytosol] + Dodecanoyl-CoA (n-C12:0CoA) [cytosol] + H+ [cytosol] + Diphosphate [cytosol]
   Genes: WP_021101577.1 or WP_021101642.1 or WP_021101680.1 or WP_021102944.1

76. Fatty-acid-CoA ligase (tetradecanoate transport via vectoral Co-A coupling)
   ATP [cytosol] + CoA [cytosol] + H+ [periplasm] + Tetradecanoate (n-C14:0) [periplasm] -> AMP [cytosol] + H+ [cytosol] + Diphosphate [cytosol] + Tetradecanoyl-CoA (n-C14:0CoA) [cytosol]
   Genes: WP_021101577.1 or WP_021101642.1 or WP_021101680.1 or WP_021102944.1

77. Fatty-acid-CoA ligase (tetradecenoate transport via vectoral Co-A coupling)
   ATP [cytosol] + CoA [cytosol] + H+ [periplasm] + Tetradecenoate (n-C14:1) [periplasm] -> AMP [cytosol] + H+ [cytosol] + Diphosphate [cytosol] + Tetradecenoyl-CoA (n-C14:1CoA) [cytosol]
   Genes: WP_021101577.1 or WP_021101680.1 or WP_021102944.1

78. Fatty-acid-CoA ligase (hexadecanoate transport via vectoral Co-A coupling)
   ATP [cytosol] + CoA [cytosol] + H+ [periplasm] + Hexadecanoate (n-C16:0) [periplasm] -> AMP [cytosol] + H+ [cytosol] + Palmitoyl-CoA (n-C16:0CoA) [cytosol] + Diphosphate [cytosol]
   Genes: WP_021101577.1 or WP_021101642.1 or WP_021101680.1 or WP_021102944.1

79. Fatty-acid-CoA ligase (hexadecenoate transport via vectoral Co-A coupling)
   ATP [cytosol] + CoA [cytosol] + H+ [periplasm] + Hexadecenoate (n-C16:1) [periplasm] -> AMP [cytosol] + H+ [cytosol] + Hexadecenoyl-CoA (n-C16:1CoA) [cytosol] + Diphosphate [cytosol]
   Genes: WP_021101577.1 or WP_021101680.1 or WP_021102944.1

80. Fatty-acid-CoA ligase (octadecanoate transport via vectoral Co-A coupling)
   ATP [cytosol] + CoA [cytosol] + H+ [periplasm] + Octadecanoate (n-C18:0) [periplasm] -> AMP [cytosol] + H+ [cytosol] + Diphosphate [cytosol] + Stearoyl-CoA (n-C18:0CoA) [cytosol]
   Genes: WP_021101577.1 or WP_021101680.1 or WP_021102944.1

81. Fatty-acid-CoA ligase (octadecenoate transport via vectoral Co-A coupling)
   ATP [cytosol] + CoA [cytosol] + H+ [periplasm] + Octadecenoate (n-C18:1) [periplasm] -> AMP [cytosol] + H+ [cytosol] + Octadecenoyl-CoA (n-C18:1CoA) [cytosol] + Diphosphate [cytosol]
   Genes: WP_021101577.1 or WP_021101680.1 or WP_021102944.1

82. Fatty-acid-CoA ligase (hexanoate transport via vectoral Co-A coupling)
   ATP [cytosol] + CoA [cytosol] + H+ [periplasm] + Hexanoate (n-C6:0) [periplasm] -> AMP [cytosol] + H+ [cytosol] + Hexanoyl-CoA (n-C6:0CoA) [cytosol] + Diphosphate [cytosol]
   Genes: WP_021101577.1 or WP_021101642.1 or WP_021101680.1 or WP_021102944.1

83. Fatty-acid-CoA ligase (octanoate transport via vectoral Co-A coupling)
   ATP [cytosol] + CoA [cytosol] + H+ [periplasm] + Octanoate (n-C8:0) [periplasm] -> AMP [cytosol] + H+ [cytosol] + Octanoyl-CoA (n-C8:0CoA) [cytosol] + Diphosphate [cytosol]
   Genes: WP_021101577.1 or WP_021101642.1 or WP_021101680.1 or WP_021102944.1

84. Glucosamine-1-phosphate N-acetyltransferase, EC 2.3.1.157
   Acetyl-CoA + D-Glucosamine 1-phosphate -> N-Acetyl-D-glucosamine 1-phosphate + CoA + H+  (cytosol)
   Genes: WP_021099811.1

85. UDP-N-acetylglucosamine diphosphorylase, EC 2.7.7.23
   N-Acetyl-D-glucosamine 1-phosphate + H+ + UTP -> Diphosphate + UDP-N-acetyl-D-glucosamine  (cytosol)
   Genes: WP_021099811.1

86. UDP-N-acetylglucosamine 1-carboxyvinyltransferase, EC 2.5.1.7
   Phosphoenolpyruvate + UDP-N-acetyl-D-glucosamine -> Phosphate + UDP-N-acetyl-3-O-(1-carboxyvinyl)-D-glucosamine  (cytosol)
   Genes: WP_021101644.1

87. UDP-N-acetylenolpyruvoylglucosamine reductase, EC 1.3.1.98
   H+ + NADPH + UDP-N-acetyl-3-O-(1-carboxyvinyl)-D-glucosamine -> NADP+ + UDP-N-acetylmuramate  (cytosol)
   Genes: WP_021101775.1

88. UDP-N-acetylmuramoyl-L-alanine synthetase, EC 6.3.2.8
   L-Alanine + ATP + UDP-N-acetylmuramate -> ADP + H+ + Phosphate + UDP-N-acetylmuramoyl-L-alanine  (cytosol)
   Genes: WP_021101759.1

89. UDP-N-acetylmuramoyl-L-alanyl-D-glutamate synthetase, EC 6.3.2.9
   ATP + D-Glutamate + UDP-N-acetylmuramoyl-L-alanine -> ADP + H+ + Phosphate + UDP-N-acetylmuramoyl-L-alanyl-D-glutamate  (cytosol)
   Genes: WP_021101753.1

90. UDP-N-acetylmuramoyl-L-alanyl-D-glutamyl-meso-2,6-diaminopimelate synthetase, EC 6.3.2.13
   Meso-2,6-Diaminoheptanedioate + ATP + UDP-N-acetylmuramoyl-L-alanyl-D-glutamate -> ADP + H+ + Phosphate + UDP-N-acetylmuramoyl-L-alanyl-D-gamma-glutamyl-meso-2,6-diaminopimelate  (cytosol)
   Genes: WP_021101749.1

91. Alpha-D-glucose cytidylyltransferase, EC 2.7.7.33
   CTP + D-Glucose 1-phosphate + H+ <-> Diphosphate + CDP-glucose  (cytosol)

92. CDP glucose 4 6 dehydratase, EC 4.2.1.45
   CDP-glucose -> H2O + CDP-4-dehydro-6-deoxy-D-glucose  (cytosol)

93. CDP 4 dehydro 6 deoxyglucose reductase
   H+ + NADH + CDP-4-dehydro-6-deoxy-D-glucose -> H2O + NAD+ + CDP-4-dehydro-3-6-dideoxy-D-glucose  (cytosol)

94. CDP abequose synthase
   H+ + NADH + CDP-4-dehydro-3-6-dideoxy-D-glucose -> NAD+ + CDP-abequose  (cytosol)

95. Abequosyl transferase
   CDP-abequose + Undecaprenyl diphosphate galactose-rhamnose-mannose -> CDP + H+ + Undecaprenyl diphosphate galactose-rhamnose-mannose-abequose  (cytosol)

96. O-antigen Acetyl-Transferase
   Acetyl-CoA + Undecaprenyl diphosphate galactose-rhamnose-mannose-abequose -> CoA + Undecaprenyl diphosphate galactose-rhamnose-mannose-abequose-acetyl  (cytosol)

97. Glucose-1-phosphate thymidylyltransferase, EC 2.7.7.24
   DTTP + D-Glucose 1-phosphate + H+ -> DTDPglucose + Diphosphate  (cytosol)
   Genes: WP_021100891.1

98. DTDPglucose 4,6-dehydratase, EC 4.2.1.46
   DTDPglucose -> DTDP-4-dehydro-6-deoxy-D-glucose + H2O  (cytosol)
   Genes: WP_021100893.1 or WP_083483445.1

99. DTDP-4-dehydrorhamnose 3,5-epimerase, EC 5.1.3.13
   DTDP-4-dehydro-6-deoxy-D-glucose -> DTDP-4-dehydro-6-deoxy-L-mannose  (cytosol)
   Genes: WP_021100894.1

100. DTDP-4-dehydrorhamnose reductase, EC 1.1.1.133
   DTDP-4-dehydro-6-deoxy-L-mannose + H+ + NADPH -> DTDP-L-rhamnose + NADP+  (cytosol)
   Genes: WP_021100892.1

101. Rhamnosyl transferase
   DTDP-L-rhamnose + Undecaprenyl diphosphate galactose -> DTDP + H+ + Undecaprenyl diphosphate galactose-rhamnose  (cytosol)

102. Mannosyl transferase
   GDP-D-mannose + Undecaprenyl diphosphate galactose-rhamnose -> GDP + H+ + Undecaprenyl diphosphate galactose-rhamnose-mannose  (cytosol)

103. UTP-glucose-1-phosphate uridylyltransferase (irreversible), EC 2.7.7.9
   D-Glucose 1-phosphate + H+ + UTP -> Diphosphate + UDPglucose  (cytosol)
   Genes: WP_021102674.1

104. UDPglucose 6-dehydrogenase, EC 1.1.1.22
   H2O + 2 NAD+ + UDPglucose -> 3 H+ + 2 NADH + UDP-D-glucuronate  (cytosol)
   Genes: WP_021102835.1

105. Glutamine-fructose-6-phosphate transaminase, EC 2.6.1.16
   D-Fructose 6-phosphate + L-Glutamine -> D-Glucosamine 6-phosphate + L-Glutamate  (cytosol)
   Genes: WP_021099810.1

106. Phosphoglucosamine mutase, EC 5.4.2.10
   D-Glucosamine 1-phosphate <-> D-Glucosamine 6-phosphate  (cytosol)
   Genes: WP_021099984.1

107. Glutamate racemase, EC 5.1.1.3
   D-Glutamate <-> L-Glutamate  (cytosol)
   Genes: WP_021100390.1

108. Myo-inositol 1-phosphatase, EC 3.1.3.25
   H2O + 1D-myo-Inositol 1-phosphate -> Myo-Inositol + Phosphate  (cytosol)
   Genes: WP_021099658.1 or WP_021100989.1 or WP_021101699.1 or WP_040819167.1

109. Murein polymerizing transglycosylase
   2 Undecaprenyl-diphospho-N-acetylmuramoyl-(N-acetylglucosamine)-L-ala-D-glu-meso-2,6-diaminopimeloyl-D-ala-D-ala -> 2 H+ + Two linked disacharide pentapeptide murein units (uncrosslinked, middle of chain) + 2 Undecaprenyl diphosphate  (extracellular space)
   Genes: WP_021102482.1

110. Murein crosslinking transpeptidase 1A:(A2pm->D-ala) (periplasm)
   Two linked disacharide pentapeptide murein units (uncrosslinked, middle of chain) -> D-Alanine + Two disacharide linked murein units, pentapeptide crosslinked tetrapeptide (A2pm->D-ala) (middle of chain)  (extracellular space)
   Genes: WP_021102482.1

111. Murein crosslinking transpeptidase 1B:(A2pm->A2pm) (periplasm)
   Two linked disacharide pentapeptide murein units (uncrosslinked, middle of chain) -> D-Alanyl-D-alanine + Two disacharide linked murein units, pentapeptide corsslinked tripeptide (A2pm->A2pm) (middle of chain)  (extracellular space)
   Genes: WP_021102482.1

112. Murein polymerizing transglycosylase 2 (three linked units)
   Two linked disacharide pentapeptide murein units (uncrosslinked, middle of chain) + Undecaprenyl-diphospho-N-acetylmuramoyl-(N-acetylglucosamine)-L-ala-D-glu-meso-2,6-diaminopimeloyl-D-ala-D-ala -> H+ + Three linked disacharide pentapeptide murein units (uncrosslinked, middle of chain) + Undecaprenyl diphosphate  (extracellular space)
   Genes: WP_021102482.1

113. Murein crosslinking transpeptidase 1A:(A2pm->D-ala) (periplasm)
   Three linked disacharide pentapeptide murein units (uncrosslinked, middle of chain) -> 2 D-Alanine + Three disacharide linked murein units (pentapeptide crosslinked tetrapeptide (A2pm->D-ala) tetrapeptide corsslinked tetrapeptide (A2pm->D-ala)) (middle of chain)  (extracellular space)
   Genes: WP_021102482.1

114. Undecaprenyl-diphosphatase (periplasm)
   H2O + Undecaprenyl diphosphate -> H+ + Phosphate + Undecaprenyl phosphate  (extracellular space)
   Genes: WP_021102608.1

115. Undecaprenyl-diphosphatase
   H2O + Undecaprenyl diphosphate -> H+ + Phosphate + Undecaprenyl phosphate  (cytosol)
   Genes: WP_021102608.1

116. Undecaprenol-phosphate galactosephosphotransferase
   2 H+ + Undecaprenyl phosphate + UDPgalactose -> UMP + Undecaprenyl diphosphate galactose  (cytosol)

117. GDP-mannose phyrophosphatase, EC 3.6.1.21
   GDP-D-mannose + H2O -> GMP + 2 H+ + D-Mannose 1-phosphate  (cytosol)

118. Mannose-1-phosphate guanylyltransferase (GDP), EC 2.7.7.22
   GDP + H+ + D-Mannose 1-phosphate -> GDP-D-mannose + Phosphate  (cytosol)
   Genes: WP_021102086.1

Subsystem: Cell Envelope Biosynthesis